Thiamine diphosphate biosynthesis in Gemella bergeri ATCC 700627

Class: Cofactor biosynthesis. Proteins placed by automatic annotation (unreviewed entries).

Sub-pathway: 4-methyl-5-(2-phosphoethyl)-thiazole from 5-(2-hydroxyethyl)-4-methylthiazole
Step 1 of 1: hydroxyethylthiazole kinase (EC 2.7.1.50). Genes: HMPREF1983_01050 (U2QM66), HMPREF1983_01051 (U2S496)
  5-(2-hydroxyethyl)-4-methylthiazole + ATP = 4-methyl-5-(2-phosphooxyethyl)-thiazole + ADP + H(+) [RHEA:24212]

Not placed at a step:
Member: tRNA uracil 4-sulfurtransferase (EC 2.8.1.4). Genes: thiI (HMPREF1983_00246, U2QBD1)
  [ThiI sulfur-carrier protein]-S-sulfanyl-L-cysteine + a uridine in tRNA + 2 reduced [2Fe-2S]-[ferredoxin] + ATP + H(+) = [ThiI sulfur-carrier protein]-L-cysteine + a 4-thiouridine in tRNA + 2 oxidized [2Fe-2S]-[ferredoxin] + AMP + diphosphate [RHEA:24176]
  [ThiS sulfur-carrier protein]-C-terminal Gly-Gly-AMP + S-sulfanyl-L-cysteinyl-[cysteine desulfurase] + AH2 = [ThiS sulfur-carrier protein]-C-terminal-Gly-aminoethanethioate + L-cysteinyl-[cysteine desulfurase] + A + AMP + 2 H(+) [RHEA:43340]
Member: aminopyrimidine aminohydrolase (EC 3.5.99.2). Genes: HMPREF1983_01053 (U2QN34)
  4-amino-5-aminomethyl-2-methylpyrimidine + H2O = 4-amino-5-hydroxymethyl-2-methylpyrimidine + NH4(+) [RHEA:31799]
  thiamine + H2O = 5-(2-hydroxyethyl)-4-methylthiazole + 4-amino-5-hydroxymethyl-2-methylpyrimidine + H(+) [RHEA:17509]
